Peptidoglycan biosynthesis in Aureliella helgolandensis

Class: Cell wall biogenesis. Proteins placed by automatic annotation (unreviewed entries).

Member: UDP-N-acetylmuramate dehydrogenase (EC 1.3.1.98). Genes: murB (Q31a_25510, A0A518G6M7)
  UDP-N-acetyl-alpha-D-muramate + NADP(+) = UDP-N-acetyl-3-O-(1-carboxyvinyl)-alpha-D-glucosamine + NADPH + H(+) [RHEA:12248]
Other members. Genes: ykuD (Q31a_11480, A0A518G2M3)
